# Amino acid metabolism > biosynthesis > shikimate family > tryptophan > tryptophan synthase heterodimer > subunit alpha

Organism: Solanum tuberosum
Source: MapMan bin assignment (PLAZA 5.0)

Genes assigned to this bin (1):
- LOC102592296 (tryptophan synthase alpha chain)

Identifier: 4.1.5.3.5.1
Parent bin: Amino acid metabolism > biosynthesis > shikimate family > tryptophan > tryptophan synthase heterodimer
